Organism: Actinomadura verrucosospora. Proteins placed by automatic annotation (unreviewed entries).

Member: UDP-glucose--hexose-1-phosphate uridylyltransferase (EC 2.7.7.12). Genes: ACTIVE_3488 (A0A7D3VSX2)
  alpha-D-galactose 1-phosphate + UDP-alpha-D-glucose = alpha-D-glucose 1-phosphate + UDP-alpha-D-galactose [RHEA:13989]
Member: UDP-glucose 4-epimerase (EC 5.1.3.2). Genes: ACTIVE_6946 (A0A7D3VWC9), ACTIVE_6642 (A0A7D3W374)
  UDP-alpha-D-glucose = UDP-alpha-D-galactose [RHEA:22168]

Pathway: galactose metabolism (carbohydrate metabolism) in Actinomadura verrucosospora.
